Organism: Petunia axillaris
Source: MapMan bin assignment (PLAZA 5.0)

Genes assigned to this bin (1):
- Peaxi162Scf00586g00512

MapMan bin: Protein biosynthesis > ribosome biogenesis > small ribosomal subunit (SSU) > SSU processome > pre-40S ribosomal subunit nuclear export > protein kinase (RIO2)
Identifier: 17.1.3.2.2.3
Parent bin: Protein biosynthesis > ribosome biogenesis > small ribosomal subunit (SSU) > SSU processome > pre-40S ribosomal subunit nuclear export
